Pathway: Homologous recombination - Campylobacter californiensis
KEGG pathway ccaq03440
Organism: Campylobacter californiensis (Prokaryotes > Bacteria > Campylobacterota > Campylobacter)
Projected from a reference pathway through KEGG orthologs, so not all of it need apply to this organism.
Class: Genetic Information Processing > Replication and repair

Genes:
pnp (CCAL_0493): polyribonucleotide nucleotidyltransferase [K00962; EC 2.7.7.8]
ruvC (CCAL_1812): crossover junction endodeoxyribonuclease RuvC [K01159; EC 3.1.21.10]
dnaB (CCAL_1140): replicative DNA helicase [K02314; EC 5.6.2.3]
dnaG (CCAL_1799): DNA primase [K02316; EC 2.7.7.101]
dnaE (CCAL_0560): DNA polymerase III subunit alpha [K02337; EC 2.7.7.7]
dnaN (CCAL_0002): DNA polymerase III subunit beta [K02338; EC 2.7.7.7]
holA (CCAL_0624): DNA polymerase III subunit delta [K02340; EC 2.7.7.7]
holB (CCAL_0639): DNA polymerase III subunit delta' [K02341; EC 2.7.7.7]
dnaQ (CCAL_1149): DNA polymerase III subunit epsilon [K02342; EC 2.7.7.7]
dnaX (CCAL_1210): DNA polymerase III subunit gamma/tau [K02343; EC 2.7.7.7]
ssb (CCAL_0622): single-strand DNA-binding protein [K03111]
CCAL_1370: single-strand DNA-binding protein [K03111]
ruvB (CCAL_1379): holliday junction DNA helicase RuvB [K03551; EC 5.6.2.4]
recA (CCAL_1640): recombination protein RecA [K03553]
recN (CCAL_0544): DNA repair protein RecN (Recombination protein N) [K03631]
recG (CCAL_0611): ATP-dependent DNA helicase RecG [K03655; EC 5.6.2.4]
rep (CCAL_0852): ATP-dependent DNA helicase UvrD/PcrA/SRS2 [K03657; EC 5.6.2.4]
CCAL_1175: ATP-dependent DNA helicase UvrD/PcrA/SRS2 [K03657; EC 5.6.2.4]
priA (CCAL_1138): primosomal protein N' (replication factor Y) (superfamily II helicase) [K04066; EC 5.6.2.4]
recJ (CCAL_1734): single-stranded-DNA-specific exonuclease [K07462; EC 3.1.-.-]
CCAL_1023: ATP-dependent DNA helicase PIF1 [K15255; EC 5.6.2.3]
